Organism: Cajanus cajan. Proteins placed by automatic annotation (unreviewed entries).

Sub-pathway: CTP from UDP
Step 2 of 2: CTP synthase (glutamine hydrolyzing) (EC 6.3.4.2). Genes: KK1_006893 (A0A151U4J8)
  UTP + L-glutamine + ATP + H2O = CTP + L-glutamate + ADP + phosphate + 2 H(+) [RHEA:26426]

Not placed at a step:
Other members. Genes: KK1_024192 (A0A151TLC2), KK1_006425 (A0A151U397)

Pathway: CTP biosynthesis via de novo pathway (pyrimidine metabolism) in Cajanus cajan.
